Pyruvate metabolism in Mesotoga prima MesG1 Ag 4 2
Subsystem of EMBL GEMs Mesotoga prima MesG1 Ag 4 2, a genome-scale metabolic model of Mesotoga prima MesG1 Ag 4 2. It holds 7 reactions and 9 genes.
The model file names no subsystems; reactions are grouped by the subsystem or pathway that their identifiers have in BiGG, VMH, KEGG or MetaCyc, so a group may be only a fragment of its pathway.

reaction | equation | compartment | EC | gene rule | PMID
ACALD: Acetaldehyde dehydrogenase (acetylating) | Acetaldehyde + CoA + NAD+ <-> Acetyl-CoA + H+ + NADH | cytosol | 1.2.1.10 | WP_014730208.1 and WP_014731389.1 | -
PTAr: Phosphotransacetylase | Acetyl-CoA + Phosphate <-> Acetyl phosphate + CoA | cytosol | 2.3.1.8 | WP_014731009.1 | -
ACKr: Acetate kinase | Acetate + ATP <-> Acetyl phosphate + ADP | cytosol | 2.7.2.15 | WP_014730271.1 | -
ALR3: Aldose reductase (acetol) | Acetol + H+ + NADPH -> (S)-Propane-1,2-diol + NADP+ | cytosol | - | - | -
LacR: Lactate racemase | L-Lactate <-> D-Lactate | cytosol | 5.1.2.1 | WP_014731980.1 | -
NAabcO: Sodium transport out via ABC system | ATP [cytosol] + H2O [cytosol] + Sodium [cytosol] -> ADP [cytosol] + H+ [cytosol] + Phosphate [cytosol] + Sodium [extracellular space] | several | 3.6.3.15, 3.6.3.7 | WP_014731541.1 and WP_014731542.1 | -
OAADC: Oxaloacetate decarboxylase | H+ + Oxaloacetate -> CO2 + Pyruvate | cytosol | 4.1.1.3 | WP_014730316.1 and WP_014731091.1 | -